# Solute transport > carrier-mediated transport > APC superfamily > potassium cation transporter (HAK/KUP/KT)

Organism: Triticum turgidum
Source: MapMan bin assignment (PLAZA 5.0)

Genes assigned to this bin (57):
TRITD5Av1G146760, TRITD1Av1G012140, TRITD2Av1G093890, TRITD3Bv1G244070, TRITD4Av1G072050, TRITD7Bv1G163540, TRITD2Av1G032240, TRITD6Av1G014660, TRITD6Bv1G172170, TRITD3Av1G252890, TRITD2Av1G248540, TRITD7Bv1G067870, TRITD2Bv1G131360, TRITD2Bv1G145060, TRITD2Av1G140810, TRITD4Av1G227410, TRITD2Av1G247120, TRITD7Av1G072860, TRITD3Av1G251480, TRITD2Bv1G037270, TRITD7Av1G249170, TRITD2Bv1G210850, TRITD3Av1G251470, TRITD5Av1G195880, TRITD3Bv1G244060,
TRITD3Bv1G249170, TRITD5Bv1G136380, TRITD2Av1G176750, TRITD1Bv1G015710, TRITD7Av1G018550, TRITD5Bv1G189240, TRITD4Bv1G105090, TRITD5Av1G146750, TRITD1Av1G189880, TRITD7Bv1G048680, TRITD2Bv1G041500, TRITD5Av1G139940, TRITD6Av1G183770, TRITD3Bv1G257900, TRITD7Bv1G197870, TRITD2Bv1G095520, TRITD6Av1G014690, TRITD2Av1G028830, TRITD1Bv1G178570, TRITD6Bv1G020620, TRITD7Av1G092670, TRITD3Bv1G245790, TRITD2Bv1G208790, TRITD3Av1G263880, TRITD6Av1G182670,
TRITD6Bv1G020570, TRITD7Av1G212270, TRITD2Av1G176620, TRITD4Bv1G178610, TRITD3Av1G256030, TRITD2Bv1G144910, TRITD5Bv1G120200

Identifier: 24.2.3.11
Parent bin: Solute transport > carrier-mediated transport > APC superfamily
